L-lysine biosynthesis via DAP pathway in Viridibacillus arenosi FSL R5-213

Class: Amino-acid biosynthesis. Proteins placed by automatic annotation (unreviewed entries).

Sub-pathway: (S)-tetrahydrodipicolinate from L-aspartate
Step 1 of 4: aspartate kinase (EC 2.7.2.4). Genes: C176_20264 (W4EM41), C176_16157 (W4EPM5)
  L-aspartate + ATP = 4-phospho-L-aspartate + ADP [RHEA:23776]
Step 2 of 4: aspartate-semialdehyde dehydrogenase (EC 1.2.1.11). Genes: asd (C176_10777, W4EZF2)
  L-aspartate 4-semialdehyde + phosphate + NADP(+) = 4-phospho-L-aspartate + NADPH + H(+) [RHEA:24284]
Step 3 of 4: 4-hydroxy-tetrahydrodipicolinate synthase (EC 4.3.3.7). Genes: dapA (C176_10782, W4F1G4), dapA (C176_02134, W4F6R7)
  L-aspartate 4-semialdehyde + pyruvate = (2S,4S)-4-hydroxy-2,3,4,5-tetrahydrodipicolinate + H2O + H(+) [RHEA:34171]
Step 4 of 4: 4-hydroxy-tetrahydrodipicolinate reductase (EC 1.17.1.8). Genes: dapB (C176_20524, W4ELL3)
  (S)-2,3,4,5-tetrahydrodipicolinate + NADP(+) + H2O = (2S,4S)-4-hydroxy-2,3,4,5-tetrahydrodipicolinate + NADPH + H(+) [RHEA:35331]
  (S)-2,3,4,5-tetrahydrodipicolinate + NAD(+) + H2O = (2S,4S)-4-hydroxy-2,3,4,5-tetrahydrodipicolinate + NADH + H(+) [RHEA:35323]

Sub-pathway: DL-2,6-diaminopimelate from (S)-tetrahydrodipicolinate
Step 1 of 1: diaminopimelate dehydrogenase (EC 1.4.1.16). Genes: C176_02483 (W4F4K6)
  meso-2,6-diaminopimelate + NADP(+) + H2O = (S)-2-amino-6-oxoheptanedioate + NH4(+) + NADPH + H(+) [RHEA:13561]

Sub-pathway: LL-2,6-diaminopimelate from (S)-tetrahydrodipicolinate (acetylase route)
Step 1 of 3: tetrahydrodipicolinate N-acetyltransferase (EC 2.3.1.89). Genes: dapH (C176_09597, W4EZM1)
  (S)-2,3,4,5-tetrahydrodipicolinate + acetyl-CoA + H2O = L-2-acetamido-6-oxoheptanedioate + CoA [RHEA:13085]

Sub-pathway: LL-2,6-diaminopimelate from (S)-tetrahydrodipicolinate (succinylase route)
Step 3 of 3: succinyl-diaminopimelate desuccinylase (EC 3.5.1.18). Genes: C176_18892 (W4ENG9)
  N-succinyl-(2S,6S)-2,6-diaminopimelate + H2O = (2S,6S)-2,6-diaminopimelate + succinate [RHEA:22608]

Sub-pathway: DL-2,6-diaminopimelate from LL-2,6-diaminopimelate
Step 1 of 1: diaminopimelate epimerase (EC 5.1.1.7). Genes: dapF (C176_19269, W4ELI8)
  (2S,6S)-2,6-diaminopimelate = meso-2,6-diaminopimelate [RHEA:15393]

Sub-pathway: L-lysine from DL-2,6-diaminopimelate
Step 1 of 1: diaminopimelate decarboxylase (EC 4.1.1.20). Genes: lysA (C176_20989, W4EMG8), C176_09282 (W4F291)
  meso-2,6-diaminopimelate + H(+) = L-lysine + CO2 [RHEA:15101]
